One subsystem of Gut microbiome atlas model msp_0604, a genome-scale metabolic model of Dorea sp. CAG:105 (metagenomic species pangenome msp_0604): 8 reactions.
The model file names no subsystems; reactions are grouped by the subsystem or pathway that their identifiers have in BiGG, VMH, KEGG or MetaCyc, so a group may be only a fragment of its pathway.

- 2-Oxoglutarate + L-Tyrosine <-> L-Glutamate + p-hydroxyphenylpyruvate in the cytosol. L-Tyrosine:2-oxoglutarate aminotransferase (EC 2.6.1.1, 2.6.1.1, 2.6.1.9, 2.6.1.5, 2.6.1.57, 2.6.1.9), no gene assigned.
- S-Adenosyl-L-methionine + 2-Octaprenyl-6-hydroxyphenol -> S-Adenosyl-homocysteine + H+ + 2-Octaprenyl-6-methoxyphenol in the cytosol. 2-octaprenyl-6-hydroxyphenol methylase (EC 2.1.1.64), no gene assigned.
- S-Adenosyl-L-methionine + 2-Octaprenyl-3-methyl-5-hydroxy-6-methoxy-1,4-benzoquinone <-> S-Adenosyl-homocysteine + Ubiquinone-8 in the cytosol. 3-demethylubiquinone-9 3-o-methyltransferase (EC 2.1.1.64), no gene assigned.
- S-Adenosyl-L-methionine + 3-Polyprenylcatechol <-> S-Adenosyl-homocysteine + 2-Polyprenyl-6-methoxyphenol in the cytosol. S-adenosyl-L-methionine:3-polyprenylcatechol 1-O-methyltransferase (EC 2.1.1.-), no gene assigned.
- S-Adenosyl-L-methionine + 2-Octaprenyl-6-methoxy-1,4-benzoquinone -> S-Adenosyl-homocysteine + H+ + 2-Octaprenyl-3-methyl-6-methoxy-1,4-benzoquinone in the cytosol. rxn03397 (EC 2.1.1.-), no gene assigned.
- S-Adenosyl-L-methionine + Demethylphylloquinone -> S-Adenosyl-homocysteine + H+ + Vitamin K1 in the cytosol. rxn04674 (EC 2.1.1.-), no gene assigned.
- S-Adenosyl-L-methionine + H+ + 2dmmq7 -> S-Adenosyl-homocysteine + mql7 in the cytosol. s-adenosylmethione:2-demethylmenaquinol methyltransferase (EC 2.1.1.-), no gene assigned.
- 2-Oxoglutarate + H+ + Isochorismate -> CO2 + 2-Succinyl-5-enolpyruvyl-6-hydroxy-3-cyclohexene-1-carboxylate in the cytosol. 2-succinyl-5-enolpyruvyl-6-hydroxy-3-cyclohexene-1-carboxylate (EC 2.2.1.9), no gene assigned.

Subsystem: Ubiquinone and other terpenoid-quinone biosynthesis